One subsystem of EMBL GEMs Lactobacillus rossiae DSM 15814, a genome-scale metabolic model of Lactobacillus rossiae DSM 15814: 44 reactions and 1 gene.
The model file names no subsystems; reactions are grouped by the subsystem or pathway that their identifiers have in BiGG, VMH, KEGG or MetaCyc, so a group may be only a fragment of its pathway.

- (R)-Propane-1,2-diol [extracellular space] ⇌ (R)-Propane-1,2-diol [periplasm]. (R)-Propane-1,2-diol transport via diffusion (extracellular to periplasm), no gene assigned.
- 2',3'-Cyclic AMP [extracellular space] ⇌ 2',3'-Cyclic AMP [periplasm]. 23cAMP transport via diffusion (extracellular to periplasm), no gene assigned.
- 2',3'-Cyclic CMP [extracellular space] ⇌ 2',3'-Cyclic CMP [periplasm]. 23cCMP transport via diffusion (extracellular to periplasm), no gene assigned.
- 2',3'-Cyclic GMP [extracellular space] ⇌ 2',3'-Cyclic GMP [periplasm]. 23cGMP transport via diffusion (extracellular to periplasm), no gene assigned.
- 2',3'-Cyclic UMP [extracellular space] ⇌ 2',3'-Cyclic UMP [periplasm]. 23cUMP transport via diffusion (extracellular to periplasm), no gene assigned.
- L-alanine-D-glutamate-meso-2,6-diaminoheptanedioate [extracellular space] ⇌ L-alanine-D-glutamate-meso-2,6-diaminoheptanedioate [periplasm]. LalaDgluMdap (tripeptide) transport via diffusion (extracellular to periplasm), no gene assigned.
- L-alanine-D-glutamate-meso-2,6-diaminoheptanedioate-D-alanine [extracellular space] ⇌ L-alanine-D-glutamate-meso-2,6-diaminoheptanedioate-D-alanine [periplasm]. LalaDgluMdapDala (pentapeptide) transport via diffusion (extracellular to periplasm), no gene assigned.
- Adenine [extracellular space] ⇌ Adenine [periplasm]. Adenine transport via diffusion (extracellular to periplasm), no gene assigned.
- Aminoimidazole-riboside [extracellular space] ⇌ Aminoimidazole-riboside [periplasm]. Aminoimidazole riboside transport via diffusion extracellular to periplasm, no gene assigned.
- L-Alanine [extracellular space] ⇌ L-Alanine [periplasm]. L-alanine transport via diffusion (extracellular to periplasm), no gene assigned.
- N-Acetyl-D-glucosamine(anhydrous)N-Acetylmuramic acid [extracellular space] ⇌ N-Acetyl-D-glucosamine(anhydrous)N-Acetylmuramic acid [periplasm]. GlcNAc-anhMurNAc transport via diffusion (extracellular to periplasm), no gene assigned.
- L-Arabinose [extracellular space] ⇌ L-Arabinose [periplasm]. L-arabinose transport via diffusion (extracellular to periplasm), no gene assigned.
- L-Ascorbate [extracellular space] ⇌ L-Ascorbate [periplasm]. L-ascorbate transport via diffusion (extracellular to periplasm), no gene assigned.
- L-Aspartate [extracellular space] ⇌ L-Aspartate [periplasm]. L-aspartate transport via diffusion (extracellular to periplasm), no gene assigned.
- Beta-Alanine [extracellular space] ⇌ Beta-Alanine [periplasm]. Beta-alanine transport via diffusion (extracellular to periplasm), no gene assigned.
- Cadmium [extracellular space] ⇌ Cadmium [periplasm]. Cadmium (Cd+2) transport via diffusion (extracellular to periplasm), no gene assigned.
- Chloride [extracellular space] ⇌ Chloride [periplasm]. Chloride (Cl-1) transport via diffusion (extracellular to periplasm), no gene assigned.
- Co2+ [extracellular space] ⇌ Co2+ [periplasm]. Cobalt (Co+2) transport via diffusion (extracellular to periplasm), no gene assigned.
- L-Carnitine [extracellular space] ⇌ L-Carnitine [periplasm]. L-carnitine transport via diffusion (extracellular to periplasm), no gene assigned.
- Cu+ [extracellular space] ⇌ Cu+ [periplasm]. Copper (Cu+1) transport via diffusion (extracellular to periplasm), no gene assigned.
- L-Cysteine [extracellular space] ⇌ L-Cysteine [periplasm]. L-cysteine transport via diffusion (extracellular to periplasm), no gene assigned.
- D Arabinose [extracellular space] ⇌ D Arabinose [periplasm]. D-arabinose transport via diffusion (extracellular to periplasm), encoded by WP_017262735.1.
- Deoxyribose [extracellular space] ⇌ Deoxyribose [periplasm]. Deoxyribose transport via diffusion extracellular to periplasm, no gene assigned.
- D-Serine [extracellular space] ⇌ D-Serine [periplasm]. D-serine transport via diffusion (extracellular to periplasm), no gene assigned.
- Formaldehyde [extracellular space] ⇌ Formaldehyde [periplasm]. Formaldehyde transport via diffusion (extracellular to periplasm), no gene assigned.
- Fe2+ [extracellular space] ⇌ Fe2+ [periplasm]. Iron (II) transport via diffusion (extracellular to periplasm), no gene assigned.
- D-Fructose [extracellular space] ⇌ D-Fructose [periplasm]. D-fructose transport via diffusion (extracellular to periplasm), no gene assigned.
- Gamma-butyrobetaine [extracellular space] ⇌ Gamma-butyrobetaine [periplasm]. Gamma-butyrobetaine transport via diffusion (extracellular to periplasm), no gene assigned.
- Glycine [extracellular space] ⇌ Glycine [periplasm]. Glycine transport via diffusion (extracellular to periplasm), no gene assigned.
- Guanosine [extracellular space] ⇌ Guanosine [periplasm]. Guanosine transport via diffusion (extracellular to periplasm), no gene assigned.
- H2O [extracellular space] ⇌ H2O [periplasm]. H2O transport via diffusion (extracellular to periplasm), spontaneous (no gene).
- Hexanoate (n-C6:0) [extracellular space] ⇌ Hexanoate (n-C6:0) [periplasm]. Hexanoate transport via diffusion (extracellular to periplasm), no gene assigned.
- L-Lysine [extracellular space] ⇌ L-Lysine [periplasm]. L-lysine transport via diffusion (extracellular to periplasm), no gene assigned.
- Magnesium [extracellular space] ⇌ Magnesium [periplasm]. Magnesium (Mg+2) transport via diffusion (extracellular to periplasm), no gene assigned.
- Mn2+ [extracellular space] ⇌ Mn2+ [periplasm]. Manganese (Mn+2) transport via diffusion (extracellular to periplasm), no gene assigned.
- Nicotinate [extracellular space] ⇌ Nicotinate [periplasm]. Nicotinic acid transport via diffusion (extracellular to periplasm), no gene assigned.
- Ammonium [extracellular space] ⇌ Ammonium [periplasm]. Ammonia transport via diffusion (extracellular to periplasm), spontaneous (no gene).
- Ornithine [extracellular space] ⇌ Ornithine [periplasm]. Ornithine transport via diffusion (extracellular to periplasm), no gene assigned.
- L-Phenylalanine [extracellular space] ⇌ L-Phenylalanine [periplasm]. L-phenylalanine transport via diffusion (extracellular to periplasm), no gene assigned.
- Raffinose [extracellular space] ⇌ Raffinose [periplasm]. Raffinose transport transport via diffusion extracellular to periplasm, encoded by WP_017262735.1.
- L-Tryptophan [extracellular space] ⇌ L-Tryptophan [periplasm]. L-tryptophan transport via diffusion (extracellular to periplasm), no gene assigned.
- L-Tyrosine [extracellular space] ⇌ L-Tyrosine [periplasm]. L-tyrosine transport via diffusion (extracellular to periplasm), no gene assigned.
- D-Xylose [extracellular space] ⇌ D-Xylose [periplasm]. D-xylose transport via diffusion (extracellular to periplasm), no gene assigned.
- L-Xylulose [extracellular space] ⇌ L-Xylulose [periplasm]. L-xylulose transport via diffusion (extracellular to periplasm), no gene assigned.

Subsystem: Transport, Outer Membrane Porin